Organism: Enterococcus plantarum. Proteins placed by automatic annotation (unreviewed entries).

Sub-pathway: protein N(6)-(lipoyl)lysine from lipoate
Step 1 of 2: lipoate--protein ligase (EC 6.3.1.20). Genes: CI088_10780 (A0A2W3YX25), CI088_12900 (A0A2W4BEE4)
  L-lysyl-[lipoyl-carrier protein] + (R)-lipoate + ATP = N(6)-[(R)-lipoyl]-L-lysyl-[lipoyl-carrier protein] + AMP + diphosphate + H(+) [RHEA:49288]
Step 2 of 2: lipoyl amidotransferase (EC 2.3.1.200). Genes: lipL (CI088_03525, A0A2W3ZFZ0)
  N(6)-[(R)-lipoyl]-L-lysyl-[glycine-cleavage complex H protein] + L-lysyl-[lipoyl-carrier protein] = L-lysyl-[glycine-cleavage complex H protein] + N(6)-[(R)-lipoyl]-L-lysyl-[lipoyl-carrier protein] [RHEA:16413]

Pathway: protein lipoylation via exogenous pathway (protein modification) in Enterococcus plantarum.
